# CX3CR1
Organism: Bos taurus
Protein name: CX3C chemokine receptor 1

Ligands in cell-cell communication lists:
CCL26: listed by ConnectomeDB2025; inferred from the human pair; PMID 20974991, 36790376
CX3CL1: listed by ConnectomeDB2025; inferred from the human pair; PMID 11432858, 14607932, 23125415, 9390561, 9931005